phaeogem Fistulifera solaris: vitamin E biosynthesis (tocopherols)
Organism: Fistulifera solaris
7 reactions and 12 genes.

- 3-(4-hydroxyphenyl)pyruvate + dioxygen -> CO2 + homogentisate in the cytosol. 4-hydroxyphenylpyruvate dioxygenase, encoded by (FisN_38Hh028 and FisN_38Lh028) or (FisN_22Hh182 and FisN_22Lh182).
- homogentisate + H+ + phytyl diphosphate -> 2-methyl-6-phytyl-1,4-benzoquinol + CO2 + diphosphate in the cytosol. homogentisate phytyltransferase / homogentisate geranylgeranyltransferase, encoded by FisN_25Lh184 and FisN_25Hh184.
- S-adenosyl-L-methionine + 2-methyl-6-phytyl-1,4-benzoquinol -> H+ + 2,3-dimethyl-6-phytyl-1,4-benzoquinol + S-adenosyl-L-homocysteine in the cytosol. rxn07332, encoded by (FisN_11Hh079 and FisN_11Lh079) or (FisN_24Lh188 and FisN_24Hh188).
- 2,3-dimethyl-6-phytyl-1,4-benzoquinol -> γ-tocopherol in the cytosol. tocopherol cyclase, encoded by FisN_1Lh166 and FisN_1Hh166.
- S-adenosyl-L-methionine + γ-tocopherol -> S-adenosyl-L-homocysteine + α-tocopherol + H+ in the cytosol. tocopherol O-methyltransferase, encoded by (FisN_11Hh079 and FisN_11Lh079) or (FisN_24Lh188 and FisN_24Hh188).
- 2-methyl-6-phytyl-1,4-benzoquinol -> δ-tocopherol in the cytosol. tocopherol cyclase, encoded by FisN_1Lh166 and FisN_1Hh166.
- S-adenosyl-L-methionine + δ-tocopherol -> S-adenosyl-L-homocysteine + β-tocopherol + H+ in the cytosol. tocopherol O-methyltransferase, encoded by (FisN_24Lh188 and FisN_24Hh188) or (FisN_11Hh079 and FisN_11Lh079).